Pathway: Two-component system - Kosakonia oryzendophytica
KEGG pathway koo02020
Organism: Kosakonia oryzendophytica (Prokaryotes > Bacteria > Enterobacteria > Kosakonia)
Genes are placed on KEGG's reference pathway by orthology. The organism may not use every step.
Class: Environmental Information Processing > Signal transduction

Two-component signal transduction systems enable bacteria to sense, respond, and adapt to changes in their environment or in their intracellular state. Each two-component system consists of a sensor protein-histidine kinase (HK) and a response regulator (RR). In the prototypical two-component pathway, the sensor HK phosphorylates its own conserved His residue in response to a signal(s) in the environment. Subsequently, the phosphoryl group of HK is transferred onto a specific Asp residue on the RR. The activated RR can then effect changes in cellular physiology, often by regulating gene expression. Two-component pathways thus often enable cells to sense and respond to stimuli by inducing changes in transcription.

Interactions and regulation (reference wiring, genes placed by orthology)
  Key: -> activation, -| inhibition, => induced expression, =| repressed expression, --- binding, -+- dissociation, ..> indirect effect, -/- lost interaction, ... state change.
  Orthophosphate is linked to phoR (relation type not given)
  phoR -> phoB (phosphorylation)
  phoB => phoA
  Nitrate/Nitrite is linked to narX and narQ (relation type not given)
  narX -> narL (phosphorylation)
  narL =| frdA; O9K67_22415 [frdB]; frdC; frdD
  narL => O9K67_11355 [narG]; narH; narJ; narI; fdnG; fdxH; fdnI
  narQ -> narL (phosphorylation)
  Magnesium cation is linked to phoQ (relation type not given)
  phoQ -> phoP (phosphorylation)
  phoP => O9K67_14600 [phoN]
  Polymyxin B is linked to phoQ (relation type not given)
  Potassium cation is linked to envZ (relation type not given)
  envZ -> ompR (phosphorylation)
  ompR => ompC/O9K67_07975 [ompC]
  rstB -> rstA (phosphorylation)
  cpxA -> cpxR (phosphorylation)
  cpxR => degP; mzrA
  mzrA -> envZ
  creC -> creB (phosphorylation)
  D-Glucose is linked to the complex of rcsC + rcsF (relation type not given)
  the complex of rcsC + rcsF -> rcsD (phosphorylation)
  rcsD -> the complex of rcsA + rcsB (phosphorylation)
  sdiA/O9K67_18510 [sdiA] -> uvrY
  csrA => barA
  barA -> uvrY (phosphorylation)
  Fe3+ is linked to pmrB (relation type not given)
  pmrB -> pmrA (phosphorylation)
  pmrA => arnB
  Copper is linked to O9K67_18380 [cusS] (relation type not given)
  O9K67_18380 [cusS] -> O9K67_18385 [cusR] (phosphorylation)
  O9K67_18385 [cusR] => O9K67_17595 [cusF]; O9K67_17585 [cusB]; O9K67_17580 [cusA]
  baeS -> baeR (phosphorylation)
  baeR => O9K67_08465 [mdtD]; acrD
  baeR =| O9K67_08480 [mdtA]; O9K67_08475 [mdtB]; mdtC
  L-Noradrenaline/L-Adrenaline -> qseC
  qseC -> qseB (phosphorylation)
  qseB => O9K67_09055 [fliC] group (O9K67_09055 [fliC], O9K67_09665 [fliC], O9K67_09670 [fliC], O9K67_09675 [fliC], O9K67_09680 [fliC], O9K67_13270 [fliC], O9K67_14450 [fliC]); O9K67_09755 [fliA]/O9K67_21410 [fliA]; motA; flhD/O9K67_09030 [flhD]; flhC
  Potassium cation -> kdpD
  kdpD -> kdpE (phosphorylation)
  kdpE => kdpA; kdpB; kdpC; kdpF
  Ubiquinone/Menaquinone/2-Demethylmenaquinone -| arcB
  arcB -> arcA (phosphorylation)
  glnD -> glnB
  glnB -> glnL
  glnL -> glnG (phosphorylation)
  glnG => glnA
  Nitrogen is linked to glnL (relation type not given)
  L-Noradrenaline/L-Adrenaline is linked to qseC (relation type not given)
  qseC -> qseE (indirect effect)
  qseE -> the complex of glrR + rpoN (phosphorylation)
  the complex of cheA + tsr group (tsr, tar, O9K67_03295 [aer], O9K67_12550 [aer], O9K67_14770 [aer], O9K67_13125 [tsr], O9K67_18230 [tsr], O9K67_22055 [tsr], O9K67_22150 [tsr], O9K67_03300 [tar], O9K67_12270 [tar], O9K67_13595 [tar], O9K67_17665 [tar], O9K67_09035 [trg], O9K67_12005 [trg], O9K67_03700 [mcp], O9K67_04315 [mcp], O9K67_05515 [mcp], O9K67_07325 [mcp], O9K67_09040 [mcp], O9K67_11200 [mcp], O9K67_11325 [mcp], O9K67_13065 [mcp], O9K67_14815 [mcp], O9K67_18265 [mcp], O9K67_18395 [mcp], O9K67_18540 [mcp], O9K67_22225 [mcp]) + cheW -> cheY; O9K67_09945 [cheB]; O9K67_07845 [cheV] (phosphorylation)
  O9K67_09945 [cheB] -| tsr group (demethylation)
  cheR -> tsr group (methylation)
  Citrate is linked to O9K67_03885 [dpiB] (relation type not given)
  O9K67_03885 [dpiB] -> O9K67_03880 [dpiA] (phosphorylation)
  O9K67_03880 [dpiA] => citC; citD; citE; citF; citX; citG
  Fumarate is linked to O9K67_10940 [dcuS] (relation type not given)
  O9K67_10940 [dcuS] -> dcuR (phosphorylation)
  flgM -| O9K67_09755 [fliA]/O9K67_21410 [fliA]

Genes
  phoR (O9K67_19435): phosphate regulon sensor histidine kinase PhoR [K07636; EC 2.7.13.3]
  phoB (O9K67_19440): phosphate response regulator transcription factor PhoB [K07657]
  phoA (O9K67_19505): alkaline phosphatase [K01077; EC 3.1.3.1]
  pstS (O9K67_24525): phosphate ABC transporter substrate-binding protein PstS [K02040]
  phoQ (O9K67_14900): two-component system sensor histidine kinase PhoQ [K07637; EC 2.7.13.3]
  phoP (O9K67_14895): two-component system response regulator PhoP [K07660]
  O9K67_14600: phosphatase PAP2 family protein [K09474; EC 3.1.3.2]
  envZ (O9K67_01970): two-component system sensor histidine kinase EnvZ [K07638; EC 2.7.13.3]
  ompR (O9K67_01965): two-component system response regulator OmpR [K07659]
  O9K67_07975: porin OmpC [K09475]
  ompC (O9K67_18370): porin OmpC [K09475]
  cpxA (O9K67_24070): envelope stress sensor histidine kinase CpxA [K07640; EC 2.7.13.3]
  cpxR (O9K67_24065): envelope stress response regulator transcription factor CpxR [K07662]
  mzrA (O9K67_03200): EnvZ/OmpR regulon moderator MzrA [K25864]
  rstB (O9K67_13685): two-component system sensor histidine kinase RstB [K07639; EC 2.7.13.3]
  rstA (O9K67_13680): two-component system response regulator RstA [K07661]
  degP (O9K67_20360): serine endoprotease DegP [K04771; EC 3.4.21.107]
  creC (O9K67_21040): two-component system sensor histidine kinase CreC [K07641; EC 2.7.13.3]
  creB (O9K67_21045): two-component system response regulator CreB [K07663]
  baeS (O9K67_08460): two-component system sensor histidine kinase BaeS [K07642; EC 2.7.13.3]
  baeR (O9K67_08455): two-component system response regulator BaeR [K07664]
  O9K67_08480: MdtA/MuxA family multidrug efflux RND transporter periplasmic adaptor subunit [K07799]
  O9K67_08475: MdtB/MuxB family multidrug efflux RND transporter permease subunit [K07788]
  mdtC (O9K67_08470): multidrug efflux RND transporter permease subunit MdtC [K07789]
  O9K67_08465: MFS transporter [K18326]
  acrD (O9K67_06935): multidrug efflux RND transporter permease AcrD [K18324]
  pmrB (O9K67_16955): two-component system sensor histidine kinase PmrB [K07643; EC 2.7.13.3]
  pmrA (O9K67_16950): two-component system response regulator PmrA [K07771]
  arnB (O9K67_01535): UDP-4-amino-4-deoxy-L-arabinose aminotransferase [K07806; EC 2.6.1.87]
  O9K67_18380: heavy metal sensor histidine kinase [K07644; EC 2.7.13.3]
  O9K67_18385: heavy metal response regulator transcription factor [K07665]
  O9K67_17595: copper-binding protein [K07810]
  O9K67_17585: efflux RND transporter periplasmic adaptor subunit [K07798]
  O9K67_17580: efflux RND transporter permease subunit [K07787]
  qseC (O9K67_03595): two-component system sensor histidine kinase QseC [K07645; EC 2.7.13.3]
  qseB (O9K67_03600): two-component system response regulator QseB [K07666]
  flhD (O9K67_09900): flagellar transcriptional regulator FlhD [K02403]
  O9K67_09030: flagellar transcriptional regulator FlhD [K02403]
  flhC (O9K67_09905): flagellar transcriptional regulator FlhC [K02402]
  O9K67_09055: flagellin [K02406]
  O9K67_09665: flagellin [K02406]
  O9K67_09670: flagellin [K02406]
  O9K67_09675: flagellin [K02406]
  O9K67_09680: flagellin [K02406]
  O9K67_13270: flagellin [K02406]
  O9K67_14450: flagellin [K02406]
  O9K67_09755: RNA polymerase sigma factor FliA [K02405]
  O9K67_21410: sigma-70 family RNA polymerase sigma factor [K02405]
  motA (O9K67_09910): flagellar motor stator protein MotA [K02556]
  kdpD (O9K67_17285): two-component system sensor histidine kinase KdpD [K07646; EC 2.7.13.3]
  kdpE (O9K67_17290): two-component system response regulator KdpE [K07667]
  kdpA (O9K67_17270): potassium-transporting ATPase subunit KdpA [K01546]
  kdpB (O9K67_17275): potassium-transporting ATPase subunit KdpB [K01547; EC 7.2.2.6]
  kdpC (O9K67_17280): potassium-transporting ATPase subunit KdpC [K01548]
  kdpF (O9K67_17265): K(+)-transporting ATPase subunit F [K01545]
  arcB (O9K67_02790): aerobic respiration two-component sensor histidine kinase ArcB [K07648; EC 2.7.13.3]
  arcA (O9K67_21030): two-component system response regulator ArcA [K07773]
  dnaA (O9K67_00005): chromosomal replication initiator protein DnaA [K02313]
  O9K67_19710: AMP-binding protein [K03367; EC 6.1.1.13]
  O9K67_19705: membrane-bound O-acyltransferase [K03739]
  O9K67_19715: acyl carrier protein [K14188; EC 6.1.1.13]
  O9K67_19695: DltD [K03740]
  O9K67_18250: TonB-dependent siderophore receptor [K19611]
  O9K67_18575: TonB-dependent siderophore receptor [K19611]
  O9K67_03885: sensor histidine kinase [K07700; EC 2.7.13.3]
  O9K67_03880: response regulator [K07702]
  citC (O9K67_03900): [citrate (pro-3S)-lyase] ligase [K01910; EC 6.2.1.22]
  citD (O9K67_03905): citrate lyase acyl carrier protein [K01646]
  citE (O9K67_03910): citrate (pro-3S)-lyase subunit beta [K01644; EC 4.1.3.34]
  citF (O9K67_03915): citrate lyase subunit alpha [K01643; EC 2.8.3.10]
  citX (O9K67_03920): citrate lyase holo-[acyl-carrier protein] synthase [K05964; EC 2.7.7.61]
  citG (O9K67_03925): triphosphoribosyl-dephospho-CoA synthase CitG [K05966; EC 2.4.2.52]
  O9K67_10940: sensor histidine kinase [K07701; EC 2.7.13.3]
  dcuR (O9K67_10935): two-component system response regulator DcuR [K07703]
  O9K67_05030: NAD-dependent malic enzyme [K00027; EC 1.1.1.38]
  O9K67_12495: NAD-dependent malic enzyme [K00027; EC 1.1.1.38]
  O9K67_05040: 2-hydroxycarboxylate transporter family protein [K11616]
  narX (O9K67_11345): nitrate/nitrite two-component system sensor histidine kinase NarX [K07673; EC 2.7.13.3]
  narL (O9K67_11340): two-component system response regulator NarL [K07684]
  narQ (O9K67_06940): nitrate/nitrite two-component system sensor histidine kinase NarQ [K07674; EC 2.7.13.3]
  O9K67_11355: nitrate reductase subunit alpha [K00370; EC 1.7.5.1, 1.7.99.-]
  narH (O9K67_11360): nitrate reductase subunit beta [K00371; EC 1.7.5.1, 1.7.99.-]
  narI (O9K67_11370): respiratory nitrate reductase subunit gamma [K00374; EC 1.7.5.1, 1.7.99.-]
  narJ (O9K67_11365): nitrate reductase molybdenum cofactor assembly chaperone [K00373]
  fdnG (O9K67_12410): formate dehydrogenase-N subunit alpha [K08348; EC 1.17.5.3]
  fdxH (O9K67_12415): formate dehydrogenase subunit beta [K08349]
  fdnI (O9K67_12420): formate dehydrogenase-N subunit gamma [K08350]
  frdA (O9K67_22410): fumarate reductase (quinol) flavoprotein subunit [K00244; EC 1.3.5.1]
  O9K67_22415: succinate dehydrogenase/fumarate reductase iron-sulfur subunit [K00245; EC 1.3.5.1]
  frdC (O9K67_22420): fumarate reductase subunit FrdC [K00246]
  frdD (O9K67_22425): fumarate reductase subunit FrdD [K00247]
  rcsF (O9K67_20190): Rcs stress response system protein RcsF [K06080]
  rcsC (O9K67_07960): two-component system sensor histidine kinase RcsC [K07677; EC 2.7.13.3]
  rcsD (O9K67_07970): phosphotransferase RcsD [K07676; EC 2.7.13.3]
  rcsA (O9K67_09550): transcriptional regulator RcsA [K07781]
  rcsB (O9K67_07965): response regulator transcription factor RcsB [K07687]
  barA (O9K67_19985): two-component sensor histidine kinase BarA [K07678; EC 2.7.13.3]
  uvrY (O9K67_09795): UvrY/SirA/GacA family response regulator transcription factor [K07689]
  sdiA (O9K67_09785): transcriptional regulator SdiA [K07782]
  O9K67_18510: LuxR family transcriptional regulator [K07782]
  csrA (O9K67_05360): carbon storage regulator CsrA [K03563]
  O9K67_24165: fimbrial biogenesis outer membrane usher protein [K07347]
  glnD (O9K67_20340): bifunctional uridylyltransferase/uridylyl-removing protein GlnD [K00990; EC 2.7.7.59]
  glnB (O9K67_06500): nitrogen regulatory protein P-II [K04751]
  glnL (O9K67_24280): nitrogen regulation protein NR(II) [K07708; EC 2.7.13.3]
  glnG (O9K67_24285): nitrogen regulation protein NR(I) [K07712]
  glnA (O9K67_24275): glutamate--ammonia ligase [K01915; EC 6.3.1.2]
  nifA (O9K67_13045): nif-specific transcriptional activator NifA [K02584]
  O9K67_04460: acetyl-CoA C-acetyltransferase [K00626; EC 2.3.1.9]
  O9K67_18675: acetyl-CoA C-acetyltransferase [K00626; EC 2.3.1.9]
  O9K67_01060: dicarboxylate/amino acid:cation symporter [K11103]
  rpoN (O9K67_02825): RNA polymerase factor sigma-54 [K03092]
  qseE (O9K67_06485): two component system sensor histidine kinase QseE/GlrK [K07711; EC 2.7.13.3]
  glrR (O9K67_06495): two-component system response regulator GlrR [K07715]
  hybO (O9K67_03710): hydrogenase 2 small subunit [K06282; EC 1.12.99.6]
  hybC (O9K67_03725): hydrogenase 2 large subunit [K06281; EC 1.12.99.6]
  cheR (O9K67_09940): protein-glutamate O-methyltransferase CheR [K00575; EC 2.1.1.80]
  O9K67_03700: methyl-accepting chemotaxis protein [K03406]
  O9K67_04315: methyl-accepting chemotaxis protein [K03406]
  O9K67_05515: methyl-accepting chemotaxis protein [K03406]
  O9K67_07325: methyl-accepting chemotaxis protein [K03406]
  O9K67_09040: methyl-accepting chemotaxis protein [K03406]
  O9K67_11200: methyl-accepting chemotaxis protein [K03406]
  O9K67_11325: methyl-accepting chemotaxis protein [K03406]
  O9K67_13065: methyl-accepting chemotaxis protein [K03406]
  O9K67_14815: methyl-accepting chemotaxis protein [K03406]
  O9K67_18265: methyl-accepting chemotaxis protein [K03406]
  O9K67_18395: methyl-accepting chemotaxis protein [K03406]
  O9K67_18540: methyl-accepting chemotaxis protein [K03406]
  O9K67_22225: Cache 3/Cache 2 fusion domain-containing protein [K03406]
  O9K67_13125: methyl-accepting chemotaxis protein [K05874]
  O9K67_18230: methyl-accepting chemotaxis protein [K05874]
  tsr (O9K67_21280): methyl-accepting chemotaxis protein [K05874]
  O9K67_22055: methyl-accepting chemotaxis protein [K05874]
  O9K67_22150: methyl-accepting chemotaxis protein [K05874]
  O9K67_03300: methyl-accepting chemotaxis protein [K05875]
  tar (O9K67_09935): methyl-accepting chemotaxis protein II [K05875]
  O9K67_12270: methyl-accepting chemotaxis protein [K05875]
  O9K67_13595: methyl-accepting chemotaxis protein [K05875]
  O9K67_17665: methyl-accepting chemotaxis protein [K05875]
  O9K67_09035: methyl-accepting chemotaxis protein [K05876]
  O9K67_12005: methyl-accepting chemotaxis protein [K05876]
  O9K67_03295: methyl-accepting chemotaxis protein [K03776]
  O9K67_12550: PAS domain-containing methyl-accepting chemotaxis protein [K03776]
  O9K67_14770: methyl-accepting chemotaxis protein [K03776]
  cheW (O9K67_09925): chemotaxis protein CheW [K03408]
  cheA (O9K67_09920): chemotaxis protein CheA [K03407; EC 2.7.13.3]
  cheY (O9K67_09950): chemotaxis response regulator CheY [K03413]
  O9K67_09945: chemotaxis response regulator protein-glutamate methylesterase [K03412; EC 3.1.1.61, 3.5.1.44]
  O9K67_07845: chemotaxis protein [K03415]
  O9K67_21425: sigma-54 dependent transcriptional regulator [K10943]
  O9K67_17465: amino acid ABC transporter ATP-binding protein [K10004; EC 7.4.2.1]
  gltK (O9K67_17460): glutamate/aspartate ABC transporter permease GltK [K10002]
  O9K67_17455: amino acid ABC transporter permease [K10003]
  O9K67_17450: amino acid ABC transporter substrate-binding protein [K10001]
  crp (O9K67_02125): cAMP-activated global transcriptional regulator CRP [K10914]
  O9K67_11695: crotonase/enoyl-CoA hydratase family protein [K13816]
  glsB (O9K67_13120): glutaminase B [K01425; EC 3.5.1.2]
  O9K67_11015: cytochrome ubiquinol oxidase subunit I [K00425; EC 7.1.1.7]
  O9K67_11120: cytochrome ubiquinol oxidase subunit I [K00425; EC 7.1.1.7]
  cydA (O9K67_17175): cytochrome ubiquinol oxidase subunit I [K00425; EC 7.1.1.7]
  O9K67_11020: cytochrome d ubiquinol oxidase subunit II [K00426; EC 7.1.1.7]
  cydB (O9K67_11115): cytochrome d ubiquinol oxidase subunit II [K00426; EC 7.1.1.7]
  cydB (O9K67_12135): cytochrome d ubiquinol oxidase subunit II [K00426; EC 7.1.1.7]
  cydB (O9K67_17170): cytochrome d ubiquinol oxidase subunit II [K00426; EC 7.1.1.7]
  cydX (O9K67_17165): cytochrome bd-I oxidase subunit CydX [K00424; EC 7.1.1.7]
  tolC (O9K67_03460): outer membrane channel protein TolC [K12340]
  O9K67_08530: polysaccharide export protein [K01991]
  wzb (O9K67_08535): low molecular weight protein-tyrosine-phosphatase Wzb [K25307; EC 3.1.3.48]
  wzc (O9K67_08540): tyrosine-protein kinase Wzc [K16692; EC 2.7.10.3]
  wecB (O9K67_23725): UDP-N-acetylglucosamine 2-epimerase (non-hydrolyzing) [K01791; EC 5.1.3.14]
  wecC (O9K67_23720): UDP-N-acetyl-D-mannosamine dehydrogenase [K02472; EC 1.1.1.336]
  O9K67_03800: pectinesterase family protein [K01051; EC 3.1.1.11]
  O9K67_17000: putative acyl-CoA thioester hydrolase [K01051; EC 3.1.1.11]
  flgM (O9K67_15200): flagellar biosynthesis anti-sigma factor FlgM [K02398]

Compounds on the reference map, across all species
Oxygen; Orthophosphate; L-Glutamate; D-Glucose; Manganese; Oxaloacetate; Zinc cation; Succinate; L-Aspartate; L-Glutamine; Copper; Nitrite; D-Glucose 6-phosphate; Fumarate; (S)-Malate; Citrate; Acetoacetate; CO; Potassium cation; Nitrate; Hydrogen; Nickel; Magnesium cation; Ubiquinone; Nitric oxide; L-Noradrenaline; Nitrogen; L-Adrenaline; Menaquinone; L-Fucose; Trimethylamine N-oxide; Bacitracin; Tetrathionate; (3R)-3-Hydroxydodecanoyl-[acyl-carrier protein]; 2-Demethylmenaquinone; Fe-enterobactin; Vancomycin; Lead; Polymyxin B; N-(3-(S)-Hydroxybutyryl)homoserine lactone; 3-Hydroxy-palmitic acid methyl ester; Ramoplanin A2; Colistin sulfate; Fe3+; AI-2; 3',5'-Cyclic diGMP; CAI-1; 12-Methyltetradecanoic acid; cis-11-Methyl-2-dodecenoic acid; AIP-1; CSP; AIP-2; AIP-3; AIP-4; AgrD1 peptide

Related pathways
  Oxidative phosphorylation; Peptidoglycan biosynthesis; Nitrogen metabolism; Bacterial chemotaxis; Flagellar assembly; Bacterial secretion system
